Fructose and mannose metabolism in Pseudomonas iridis
Subsystem of 2710587.3 (emmamglass/ProbioticsAndWomensHealth), a genome-scale metabolic model of Pseudomonas iridis. It holds 19 reactions and 26 genes.
The model file names no subsystems; reactions are grouped by the subsystem or pathway that their identifiers have in BiGG, VMH, KEGG or MetaCyc, so a group may be only a fragment of its pathway.
Identifiers like dat:HRM2_08670 are KEGG genes, often of other species, which seem to stand in for this genome's matching genes.

- D-Mannitol + Protein N-pros-phosphohistidine ⇌ Protein histidine + 1-O-phosphonato-D-mannitol in the cytosol. Protein-N(pai)-phosphohistidine:sugar N(pai)-phosphotransferase (EC 2.7.1.69), encoded by dat:HRM2_08670.
- beta-D-Mannose + Protein N-pros-phosphohistidine ⇌ D-mannose-6-phosphate + Protein histidine in the cytosol. Protein-N(pai)-phosphohistidine:sugar N(pai)-phosphotransferase (EC 2.7.1.69), encoded by lpq:AF91_15385 or lzh:D1B17_12095 or lalw:BTM29_03550.
- D-Mannose1-phosphate ⇌ D-mannose-6-phosphate in the cytosol. D-Mannose 6-phosphate 1,6-phosphomutase (EC 5.4.2.8), encoded by pfo:Pfl01_5542 or dau:Daud_0863.
- D-mannose-6-phosphate ⇌ 6-O-phosphonato-beta-D-fructofuranose in the cytosol. D-mannose-6-phosphate aldose-ketose-isomerase (EC 5.3.1.8), encoded by bxe:Bxe_A3713 or pman:OU5_2458.
- ATP + D-Fructose ⇌ ADP + H+ + 6-O-phosphonato-beta-D-fructofuranose in the cytosol. ATP:D-fructose 6-phosphotransferase (EC 2.7.1.1, 2.7.1.4), encoded by pfo:Pfl01_2634.
- D-Fructose + Protein N-pros-phosphohistidine ⇌ D-fructose-1-phosphate + Protein histidine in the cytosol. Protein-N(pai)-phosphohistidine:sugar N(pai)-phosphotransferase (EC 2.7.1.69), encoded by mro:MROS_0370 or pke:DLD99_04355.
- D-fructose-1-phosphate ⇌ Glycerone-phosphate + D-Glyceraldehyde in the cytosol. D-Fructose 1-phosphate D-glyceraldehyde-3-phosphate-lyase (EC 4.1.2.13), encoded by pman:OU5_3917.
- L-Fuculose1-phosphate ⇌ L-Lactaldehyde + Glycerone-phosphate in the cytosol. L-Fuculose-1-Phosphate Lactaldehyde-Lyase (EC 4.1.2.17), encoded by buo:BRPE64_ECDS02800.
- ATP + D-fructose-1-phosphate ⇌ ADP + H+ + D-fructose-1,6-bisphosphate in the cytosol. Fructose-1-Phosphate Kinase (EC 2.7.1.56), encoded by pkr:AYO71_06770.
- ATP + D-Fructose ⇌ D-fructose-1-phosphate + ADP + H+ in the cytosol. ATP:D-fructose 1-phosphotransferase (EC 2.7.1.3), encoded by htr:EPV75_07980.
- D-Allose 6-phosphate ⇌ Allulose 6-phosphate in the cytosol. D-Allose-6-Phosphate Aldose-Ketose-Isomerase (EC 5.3.1.-), encoded by pcay:FRD00_24375 or dfg:B0537_15720.
- Levan + H2O ⇌ D-Fructose in the cytosol. beta-D-Fructan fructohydrolase (EC 3.2.1.80), encoded by marf:CJ739_2575.
- NAD + D-Mannitol ⇌ NADH + H+ + D-Fructose in the cytosol. D-Mannitol:NAD+ 2-oxidoreductase (EC 1.1.1.11, 1.1.1.124, 1.1.1.138), encoded by psts:E05_23030 or pkr:AYO71_17455.
- ALPHA-D-GLUCOSE ⇌ D-Fructose in the cytosol. alpha-D-Glucose aldose-ketose-isomerase (EC 5.3.1.5), encoded by pfo:Pfl01_2303.
- GDP-D-rhamnose + NADP ⇌ GDP-4-dehydro-D-rhamnose + NADPH + H+ in the cytosol. GDP-6-deoxy-D-mannose:NADP+ 4-oxidoreductase (EC 1.1.1.187, 1.1.1.281), encoded by mop:Mesop_2616.
- GDP-D-rhamnose + NAD ⇌ NADH + H+ + GDP-4-dehydro-D-rhamnose in the cytosol. GDP-6-deoxy-D-mannose:NAD+ 4-oxidoreductase (EC 1.1.1.187, 1.1.1.281), encoded by mop:Mesop_2616.
- L-Fucose + NAD ⇌ L-Fucono-1,5-lactone + NADH + H+ in the cytosol. L-fucose:NAD+ 1-oxidoreductase (EC 1.1.1.122), encoded by pfo:Pfl01_3523 or hadh:FRZ61_39140.
- GTP + D-Mannose1-phosphate → PPi + GDP-mannose in the cytosol. Mannose-1-Phosphate Guanylyltransferase (EC 2.7.7.13), encoded by pman:OU5_2458 or nde:NIDE3388.
- GDP-mannose + H2O + 2 NAD ⇌ GDP-D-mannuronate + 2 NADH + 3 H+ in the cytosol. GDP-D-mannose:NAD+ 6-oxidoreductase (EC 1.1.1.132), encoded by pke:DLD99_05160.